# Biotin metabolism - Thalassiosira pseudonana
KEGG pathway tps00780
Organism: Thalassiosira pseudonana (Eukaryotes > Protists > Stramenopiles > Diatoms)
Genes are placed on KEGG's reference pathway by orthology. The organism may not use every step.
Class: Metabolism > Metabolism of cofactors and vitamins

Biotin (vitamin H or vitamin B7) is the essential cofactor of biotin-dependent carboxylases, such as pyruvate carboxylase and acetyl-CoA carboxylase. Mammals cannot synthesize biotin, while in bacteria, fungi, and plants it is synthesized from pimelate thioester through different pathways. In E. coli and many organisms, pimelate thioester is derived from malonyl-ACP. The pathway starts with the methylation to malonyl-ACP methyl ester, followed by the fatty acid chain elongation cycle to form pimeloyl-ACP methyl ester, which is then demethylated to form pimeloyl-ACP. Pimeloyl-ACP is converted to biotin through the final four steps in the biotin bicyclic ring assembly, which are conserved among biotin-producing organisms. In B. subtilis, biotin is derived from pimeloyl-ACP formed by oxidative cleavage of long-chain acyl-ACPs. Some bacteria synthesize biotin from pimeloyl-CoA derived from pimelate. Biotin is covalently attached to biotin-dependent carboxylase by biotin protein ligase, also known as holocarboxylase synthase in mammals, to form an active holocarboxylase. After degradation of the biotinylated carboxylase into biocytin, it is further degraded by biotinidase to release free biotin, which is recycled in holocarboxylase synthesis. Biotin is catabolized by beta-oxidation of the valeric acid side chain or oxidation of sulfur in the heterocyclic ring.

## Pimeloyl-ACP biosynthesis, BioC-BioH pathway, malonyl-ACP => pimeloyl-ACP (module M00572, partly present)
(1) Malonyl-[acyl-carrier protein] => Malonyl-[acp] methyl ester. Reaction R09543. No gene is listed for this step.
(2) Malonyl-[acp] methyl ester => 3-Ketoglutaryl-[acp] methyl ester. Malonyl-[acp] methyl ester + Malonyl-[acyl-carrier protein] <=> 3-Ketoglutaryl-[acp] methyl ester + CO2 + Acyl-carrier protein (R10115, EC 2.3.1.179). Catalysed by 3-oxoacyl-[acyl-carrier-protein] synthase II: KAS2 (THAPSDRAFT_262879), THAPSDRAFT_5021.
(3) 3-Ketoglutaryl-[acp] methyl ester => 3-Hydroxyglutaryl-[acp] methyl ester. 3-Ketoglutaryl-[acp] methyl ester + NADPH + H+ <=> 3-Hydroxyglutaryl-[acp] methyl ester + NADP+ (R10116, EC 1.1.1.100). Catalysed by 3-oxoacyl-[acyl-carrier protein] reductase: THAPSDRAFT_270321.
(4) 3-Hydroxyglutaryl-[acp] methyl ester => Enoylglutaryl-[acp] methyl ester. 3-Hydroxyglutaryl-[acp] methyl ester <=> Enoylglutaryl-[acp] methyl ester + H2O (R10117, EC 4.2.1.59). Catalysed by 3-hydroxyacyl-[acyl-carrier-protein] dehydratase: THAPSDRAFT_34681.
(5) Enoylglutaryl-[acp] methyl ester => Glutaryl-[acp] methyl ester. Enoylglutaryl-[acp] methyl ester + NADPH + H+ <=> Glutaryl-[acp] methyl ester + NADP+ (R10118, EC 1.3.1.10). Catalysed by enoyl-[acyl-carrier protein] reductase I: EAR1 (THAPSDRAFT_32860).
(6) Glutaryl-[acp] methyl ester => 3-Ketopimeloyl-[acp] methyl ester. Glutaryl-[acp] methyl ester + Malonyl-[acyl-carrier protein] <=> 3-Ketopimeloyl-[acp] methyl ester + CO2 + Acyl-carrier protein (R10119, EC 2.3.1.179). Catalysed by 3-oxoacyl-[acyl-carrier-protein] synthase II: KAS2, THAPSDRAFT_5021.
(7) 3-Ketopimeloyl-[acp] methyl ester => 3-Hydroxypimeloyl-[acp] methyl ester. 3-Ketopimeloyl-[acp] methyl ester + NADPH + H+ <=> 3-Hydroxypimeloyl-[acp] methyl ester + NADP+ (R10120, EC 1.1.1.100). Catalysed by 3-oxoacyl-[acyl-carrier protein] reductase: THAPSDRAFT_270321.
(8) 3-Hydroxypimeloyl-[acp] methyl ester => Enoylpimeloyl-[acp] methyl ester. 3-Hydroxypimeloyl-[acp] methyl ester <=> Enoylpimeloyl-[acp] methyl ester + H2O (R10121, EC 4.2.1.59). Catalysed by 3-hydroxyacyl-[acyl-carrier-protein] dehydratase: THAPSDRAFT_34681.
(9) Enoylpimeloyl-[acp] methyl ester => Pimeloyl-[acyl-carrier protein] methyl ester. Enoylpimeloyl-[acp] methyl ester + NADPH + H+ <=> Pimeloyl-[acyl-carrier protein] methyl ester + NADP+ (R10122, EC 1.3.1.10). Catalysed by enoyl-[acyl-carrier protein] reductase I: EAR1.
(10) Pimeloyl-[acyl-carrier protein] methyl ester => Pimeloyl-[acyl-carrier protein]. Reaction R09725. No gene is listed for this step.

## Biotin biosynthesis, pimeloyl-ACP/CoA => biotin (module M00123, partly present)
(1) Pimeloyl-[acyl-carrier protein] => 8-Amino-7-oxononanoate. Pimeloyl-[acyl-carrier protein] + L-Alanine <=> 8-Amino-7-oxononanoate + Acyl-carrier protein + CO2 (R10124, EC 2.3.1.47). Catalysed by 8-amino-7-oxononanoate synthase: THAPSDRAFT_31216.
(2) New starting compound: Pimeloyl-CoA => 8-Amino-7-oxononanoate. Pimeloyl-CoA + L-Alanine <=> 8-Amino-7-oxononanoate + CoA + CO2 (R03210, EC 2.3.1.47). Catalysed by 8-amino-7-oxononanoate synthase: THAPSDRAFT_31216.
(3) 8-Amino-7-oxononanoate => 7,8-Diaminononanoate. Reaction R03231. No gene is listed for this step.
(4) 7,8-Diaminononanoate => Dethiobiotin. Reaction R03182. No gene is listed for this step.
(5) Dethiobiotin => Biotin. Dethiobiotin + Sulfur donor + 2 S-Adenosyl-L-methionine + 2 e- + 2 H+ <=> Biotin + 2 L-Methionine + 2 5'-Deoxyadenosine (R01078, EC 2.8.1.6). Catalysed by biotin synthase: THAPSDRAFT_34585.
